Organism: Saccharopolyspora shandongensis. Proteins placed by automatic annotation (unreviewed entries).

Other members. Genes: SAMN05216215_1016114 (A0A1H3F8E0)

Pathway: dTDP-L-rhamnose biosynthesis (carbohydrate biosynthesis) in Saccharopolyspora shandongensis.
